EMBL GEMs Dechloromonas agitata is5: Threonine and Lysine Metabolism
Organism: Dechloromonas agitata is5
13 reactions and 13 genes.
The model file names no subsystems; reactions are grouped by the subsystem or pathway that their identifiers have in BiGG, VMH, KEGG or MetaCyc, so a group may be only a fragment of its pathway.

reaction | equation | compartment | EC | gene rule | PMID
Aspartate-semialdehyde dehydrogenase | L-Aspartate 4-semialdehyde + NADP+ + Phosphate ⇌ 4-Phospho-L-aspartate + H+ + NADPH | cytosol | 1.2.1.11 | WP_027456320.1 | -
Aspartate kinase | L-Aspartate + ATP ⇌ 4-Phospho-L-aspartate + ADP | cytosol | 2.7.2.4 | WP_027458224.1 | -
L-allo-threonine dehydrogenase | L-Allo-threonine + NADP+ ⇌ L-2-Amino-3-oxobutanoate + H+ + NADPH | cytosol | 1.1.1.381 | - | -
Dihydrodipicolinate synthase | L-Aspartate 4-semialdehyde + Pyruvate → 2,3-Dihydrodipicolinate + H+ + 2 H2O | cytosol | - | WP_027457833.1 | -
Dihydrodipicolinate reductase (NADPH) | 2,3-Dihydrodipicolinate + H+ + NADPH → NADP+ + 2,3,4,5-Tetrahydrodipicolinate | cytosol | 1.3.1.26 | WP_027456265.1 | -
Tetrahydrodipicolinate succinylase | H2O + Succinyl-CoA + 2,3,4,5-Tetrahydrodipicolinate → CoA + N-Succinyl-2-L-amino-6-oxoheptanedioate | cytosol | 2.3.1.117 | WP_027458625.1 | -
Succinyldiaminopimelate transaminase | 2-Oxoglutarate + N-Succinyl-LL-2,6-diaminoheptanedioate ⇌ L-Glutamate + N-Succinyl-2-L-amino-6-oxoheptanedioate | cytosol | 2.6.1.17 | WP_027458624.1 | -
Homoserine kinase | ATP + L-Homoserine → ADP + H+ + O-Phospho-L-homoserine | cytosol | 2.7.1.39 | WP_027456813.1 | -
Threonine synthase | H2O + O-Phospho-L-homoserine → Phosphate + L-Threonine | cytosol | 4.2.3.1 | WP_027458570.1 | -
Succinyl-diaminopimelate desuccinylase | H2O + N-Succinyl-LL-2,6-diaminoheptanedioate → LL-2,6-Diaminoheptanedioate + Succinate | cytosol | 3.5.1.18 | WP_027458627.1 | -
Diaminopimelate epimerase | LL-2,6-Diaminoheptanedioate ⇌ Meso-2,6-Diaminoheptanedioate | cytosol | 5.1.1.7 | WP_027456791.1 | -
Diaminopimelate decarboxylase | Meso-2,6-Diaminoheptanedioate + H+ → CO2 + L-Lysine | cytosol | 4.1.1.20 | WP_027456776.1 or WP_027458912.1 | -
Lysine decarboxylase | H+ + L-Lysine → 1,5-Diaminopentane + CO2 | cytosol | 4.1.1.18 | WP_027457514.1 | -

Genes: WP_027456320.1, WP_027458224.1, WP_027456776.1, WP_027458912.1, WP_027456791.1, WP_027456265.1, WP_027457833.1, WP_027456813.1, WP_027457514.1, WP_027458627.1, WP_027458624.1, WP_027458625.1, WP_027458570.1